Organism: Actinopolyspora lacussalsi subsp. righensis. Proteins placed by automatic annotation (unreviewed entries).

Other members. Genes: SAMN04487904_105266 (A0A1I6ZWY2)

Pathway: phospholipid metabolism (lipid metabolism) in Actinopolyspora lacussalsi subsp. righensis.
